Pathway: Lipoic acid metabolism - Candidatus Phytoplasma oryzae
KEGG pathway poe00785
Organism: Candidatus Phytoplasma oryzae (Prokaryotes > Bacteria > Mycoplasmatota > Phytoplasma)
Genes are placed on KEGG's reference pathway by orthology. The organism may not use every step.
Only part of this genome's gene assignments is listed here.
Class: Metabolism > Metabolism of cofactors and vitamins

[Reactions]
* Pyruvate + Thiamin diphosphate => 2-(alpha-Hydroxyethyl)thiamine diphosphate. Pyruvate + Thiamin diphosphate <=> 2-(alpha-Hydroxyethyl)thiamine diphosphate + CO2 (R00014, EC 1.2.4.1). Catalysed by pyruvate dehydrogenase E1 component subunit alpha: pdhA (PIE28_00895).
* 2-(alpha-Hydroxyethyl)thiamine diphosphate + Enzyme N6-(lipoyl)lysine <=> [Dihydrolipoyllysine-residue acetyltransferase] S-acetyldihydrolipoyllysine + Thiamin diphosphate (R03270, EC 1.2.4.1). Catalysed by pyruvate dehydrogenase E1 component subunit alpha: pdhA.
* Enzyme N6-(dihydrolipoyl)lysine <=> Enzyme N6-(lipoyl)lysine. Enzyme N6-(dihydrolipoyl)lysine + NAD+ <=> Enzyme N6-(lipoyl)lysine + NADH + H+ (R07618, EC 1.8.1.4). Catalysed by dihydrolipoyl dehydrogenase: lpdA (PIE28_00915).
* Dihydrolipoylprotein <=> Lipoylprotein. Dihydrolipoylprotein + NAD+ <=> Lipoylprotein + NADH + H+ (R03815, EC 1.8.1.4). Catalysed by dihydrolipoyl dehydrogenase: lpdA.
* (R)-Lipoate => Lipoyl-AMP. ATP + (R)-Lipoate <=> Diphosphate + Lipoyl-AMP (R07770, EC 6.3.1.20). Catalysed by lipoate---protein ligase: PIE28_02165.
* Octanoic acid => [Lipoyl-carrier protein E2]-N6-octanoyl-L-lysine. ATP + Octanoic acid + Lipoyl-carrier protein E2 <=> [Lipoyl-carrier protein E2]-N6-octanoyl-L-lysine + AMP + Diphosphate (R12429, EC 6.3.1.20). Catalysed by lipoate---protein ligase: PIE28_02165.
* (R)-Lipoate => Lipoylprotein. ATP + (R)-Lipoate + Glycine cleavage system H <=> Lipoylprotein + AMP + Diphosphate (R12433, EC 6.3.1.20). Catalysed by lipoate---protein ligase: PIE28_02165.
* Dihydrolipoate => Dihydrolipoyl-AMP. ATP + Dihydrolipoate <=> Dihydrolipoyl-AMP + Diphosphate (R12434). Catalysed by lipoate---protein ligase: PIE28_02165.
* (R)-Lipoate => Enzyme N6-(lipoyl)lysine. ATP + (R)-Lipoate + Lipoyl-carrier protein E2 <=> Enzyme N6-(lipoyl)lysine + AMP + Diphosphate (R12449, EC 6.3.1.20). Catalysed by lipoate---protein ligase: PIE28_02165.
